One subsystem of EMBL GEMs Ensifer adhaerens Casida A, a genome-scale metabolic model of Ensifer adhaerens Casida A: 14 reactions and 1 gene.
The model file names no subsystems; reactions are grouped by the subsystem or pathway that their identifiers have in BiGG, VMH, KEGG or MetaCyc, so a group may be only a fragment of its pathway.

1. DPHAPC100
   CoA + C10:0-Medium-chain length Polyhydroxyalkanoate. → (R)-Hydroxydecanoyl-CoA + Medium-chain length Polyhydroxyalkanoate growing.  (cytosol)

2. PHAPC100
   (R)-Hydroxydecanoyl-CoA + Medium-chain length Polyhydroxyalkanoate growing. → CoA + C10:0-Medium-chain length Polyhydroxyalkanoate.  (cytosol)
   Genes: phaC

3. PHAPC120
   (R)-3-Hydroxydodecanoyl-CoA + Medium-chain length Polyhydroxyalkanoate growing. → CoA + C12:0-Medium-chain length Polyhydroxyalkanoate.  (cytosol)
   Genes: phaC

4. DPHAPC120
   CoA + C12:0-Medium-chain length Polyhydroxyalkanoate. → (R)-3-Hydroxydodecanoyl-CoA + Medium-chain length Polyhydroxyalkanoate growing.  (cytosol)

5. PHAPC121
   (R)-Hydroxydodecanoyl-5-en-CoA + Medium-chain length Polyhydroxyalkanoate growing. → CoA + C12:1-Medium-chain length Polyhydroxyalkanoate.  (cytosol)
   Genes: phaC

6. DPHAPC121
   CoA + C12:1-Medium-chain length Polyhydroxyalkanoate. → (R)-Hydroxydodecanoyl-5-en-CoA + Medium-chain length Polyhydroxyalkanoate growing.  (cytosol)

7. PHAPC140
   (R)-3-hydroxytetradecanoyl-coa + Medium-chain length Polyhydroxyalkanoate growing. → CoA + C14:0-Medium-chain length Polyhydroxyalkanoate.  (cytosol)
   Genes: phaC

8. DPHAPC140
   CoA + C14:0-Medium-chain length Polyhydroxyalkanoate. → (R)-3-hydroxytetradecanoyl-coa + Medium-chain length Polyhydroxyalkanoate growing.  (cytosol)

9. PHAPC141
   (R)-3-hydroxy-cis-myristol-7-eoyl-CoA + Medium-chain length Polyhydroxyalkanoate growing. → CoA + C14:1-Medium-chain length Polyhydroxyalkanoate.  (cytosol)
   Genes: phaC

10. DPHAPC141
   CoA + C14:1-Medium-chain length Polyhydroxyalkanoate. → (R)-3-hydroxy-cis-myristol-7-eoyl-CoA + Medium-chain length Polyhydroxyalkanoate growing.  (cytosol)

11. PHAPC60
   (R)-Hydroxyhexanoyl-CoA + Medium-chain length Polyhydroxyalkanoate growing. → CoA + C6:0-Medium-chain length Polyhydroxyalkanoate  (cytosol)
   Genes: phaC

12. DPHAPC60
   CoA + C6:0-Medium-chain length Polyhydroxyalkanoate → (R)-Hydroxyhexanoyl-CoA + Medium-chain length Polyhydroxyalkanoate growing.  (cytosol)

13. PHAPC80
   (R)-Hydroxyoctanoyl-CoA + Medium-chain length Polyhydroxyalkanoate growing. → CoA + C8:0-Medium-chain length Polyhydroxyalkanoate.  (cytosol)
   Genes: phaC

14. DPHAPC80
   CoA + C8:0-Medium-chain length Polyhydroxyalkanoate. → (R)-Hydroxyoctanoyl-CoA + Medium-chain length Polyhydroxyalkanoate growing.  (cytosol)

Subsystem: PHAs Metabolism